Glutathione metabolism in Mycobacterium asiaticum

Class: Sulfur metabolism. Proteins placed by automatic annotation (unreviewed entries).

Member: glutathione gamma-glutamate hydrolase (EC 3.4.19.13); gamma-glutamyltransferase (EC 2.3.2.2). Genes: A5636_06945 (A0A1A3N3F2)
  an S-substituted glutathione + H2O = an S-substituted L-cysteinylglycine + L-glutamate [RHEA:59468]
  glutathione + H2O = L-cysteinylglycine + L-glutamate [RHEA:28807]
  an N-terminal (5-L-glutamyl)-[peptide] + an alpha-amino acid = 5-L-glutamyl amino acid + an N-terminal L-alpha-aminoacyl-[peptide] [RHEA:23904]
